Malonyl-CoA biosynthesis in Donghicola tyrosinivorans

Class: Lipid metabolism. Proteins placed by automatic annotation (unreviewed entries).

Sub-pathway: malonyl-CoA from acetyl-CoA
Step 1 of 1: biotin carboxylase (EC 6.3.4.14). Genes: CLV74_11133 (A0A2T0WJB0)
  N(6)-biotinyl-L-lysyl-[protein] + hydrogencarbonate + ATP = N(6)-carboxybiotinyl-L-lysyl-[protein] + ADP + phosphate + H(+) [RHEA:13501]
Step 1 of 1: acetyl-CoA carboxytransferase (EC 2.1.3.15). Genes: accD (CLV74_11273, A0A2T0WIS4), accA (CLV74_10246, A0A2T0WZW8)
  N(6)-carboxybiotinyl-L-lysyl-[protein] + acetyl-CoA = N(6)-biotinyl-L-lysyl-[protein] + malonyl-CoA [RHEA:54728]
